soybean saponin I biosynthesis

Organism: Elaeis guineensis
Source: OilpalmCyc enzyme list, placed on PMN pathways by enzyme name (computationally predicted pathway/genome database)

Identifier: PWY-5203
Pathway class: Triterpenoid Biosynthesis
Linked pathways: (3S)-2,3-epoxy-2,3-dihydrosqualene -> α-amyrin biosynthesis -> lupeol biosynthesis -> epoxysqualene biosynthesis
Evidence in the reference record: computational

Summary (from the reference record of this pathway):
General background: Saponins are glycosides of triterpenoid (this pathway) or steroidal aglycones (phytosterol biosynthesis (plants)) with a varying number of sugar side chains. Saponins are especially enriched in plant epidermal cells forming a protective surfactant that forms a soapy froth when mixed with water [PMID 12188349]. Found among a wide variety of plants legumes constitute a major source of saponins [PMID 12644640]. The saponins isolated from soybean and other legumes, also referred to as soyasaponins, are derived from triterpenoid aglycones such as soyasapogenol A, B, E, medicagenic acid, hederagenin and bayogenin which have been identified through metabolic profiling [PMID 11830145]. Saponins possess a number of biological activities that have been intensively investigated over the last few decades. Extracts of plants rich on saponins have been demonstrated to have allelopathic, antiflammatory, hemolytic, cholesterol lowering [PMID 10540988] and anticancer properties [PMID 15134504] but are also known to reduce the digestibility in ruminants [PMID 8726748] [PMID 10552705] and to be generally toxic to cold blooded animals and insects. The diversity in conjugation of saponins increases the biological activity of those compounds compared to their aglycone (sapogenin) complements [PMID 11344312]. In addition, saponin has been successfully tested as a cleaning agent for remediation of heavy metal contaminated soils [PMID 12365835]. However, the physiological significance of saponins in plants remains poorly understood and requires further research. About the pathway: The first committed step in the biosynthesis of triterpenoid saponins is the cyclization of 2,3-oxidosqualene, a common intermediate in the biosynthesis of terpenoids that marks both a branching point for phytosterols and triterpenoid biosyntheses [PMID 11510484] and primary (sterols) and secondary (triterpenoids) metabolism [PMID 9746369]. The reaction is carried out by a specific oxidosqualene cyclase (OSC), i.e. β-amyrin synthase (bAS) that catalyzes the formation of β-amyrin and is inducible upon treatment with methyljasmonate [PMID 12721381]. β-amyrin is the central compound that represents another branch point in the saponin biosynthesis and can be converted into at least five different triterpenoid aglycones in legumes [PMID 12492844].The cyclization of 2,3-oxidosqualene can generate more than 80 different skeleton types leading to tetra- and pentacyclic compounds via multiple (8-10) asymmetric centres in one single enzymatic step [PMID 14751299]. That clearly indicates the high stereospecificity of the enzyme involved in a series of intermediate reactions which mechanism has been thoroughly investigated [PMID 9746369]. The further decoration of β-amyrin towards the synthesis of soyasaponins involves hydroxylation and glycosylation reactions. In analogy to a series of similar oxidative reactions involved in the biosynthesis of brassinosteroids (brassinosteroid biosynthesis I, brassinosteroid biosynthesis II) the involvement of cytochrome P450 dependent monooxygenases have been expected for the formation of soysaponin [PMID 12644640] [PMID 14751299]. Just recently the characterization of a 24-hydroxylase being able to hydroxylate both β-amyrin to form olean-12-ene-3beta,24-diol and sophoradiol to generate soyasapogenol B has been reported [PMID 16478469]. The other steps of the pathway (C-22-hydroxylation) leading to soyasapogenol and/or relevant intermediates are also anticipated to be carried out by cytochrome P450's. The remaining reaction of the pathway concerns the attachment of glucuronic acid to the sapogenin leading to the formation of soyasapogenol B-3-O-β-glucuronide, the first step in a series of glycosylations that have not yet been experimentally distinguished. The catalyzing enzyme UDP-glucuronic acid:soyasapogenol glucuronosyltransferase (UGASGT) has been isolated from Glycine max and remains so far the only characterized glycosylation enzyme in the saponin biosynthesis [PMID 12172845].

Reactions in order:
1. (3S)-2,3-epoxy-2,3-dihydrosqualene => β-amyrin (EC 5.4.99.39; RXN-7570)
   no enzyme is linked to this step in the database
2. β-amyrin + a reduced two electron carrier + dioxygen => 24-hydroxy-β-amyrin + an oxidized electron carrier + H2O (EC 1.14.99.43; RXN-8082)
   no enzyme is linked to this step in the database
3. H+ + 24-hydroxy-β-amyrin + NADPH + dioxygen => soyasapogenol B + NADP+ + H2O (EC 1.14.13; RXN-8085)
   no enzyme is linked to this step in the database
4. H+ + β-amyrin + NADPH + dioxygen => sophoradiol + NADP+ + H2O (EC 1.14.13; RXN-8083)
   no enzyme is linked to this step in the database
   follows step 1
5. sophoradiol + a reduced two electron carrier + dioxygen => soyasapogenol B + an oxidized electron carrier + H2O (EC 1.14.99.43; RXN-8084)
   no enzyme is linked to this step in the database
6. UDP-α-D-glucuronate + soyasapogenol B => H+ + UDP + soyasapogenol B-3-O-β-glucuronide (EC 2.4.1.262; RXN-8086)
   no enzyme is linked to this step in the database
   follows step 3
7. UDP-α-D-galactose + soyasapogenol B-3-O-β-glucuronide => H+ + UDP + soyasaponin III (EC 2.4.1.272; RXN-12319)
   no enzyme is linked to this step in the database
8. UDP-β-L-rhamnose + soyasaponin III => H+ + UDP + soyasaponin I (EC 2.4.1.273; RXN-12320)
   enzyme: soyasaponin III rhamnosyltransferase, encoded by p5.00_sc05209_p0001, p5.00_sc00008_p0236, p5.00_sc00068_p0051, p5.00_sc00070_p0030, p5.00_sc00070_p0031, p5.00_sc00020_p0092, p5.00_sc00269_p0007, p5.00_sc00027_p0142, p5.00_sc00027_p0143, p5.00_sc00033_p0206

Genes (10): p5.00_sc05209_p0001, p5.00_sc00008_p0236, p5.00_sc00068_p0051, p5.00_sc00070_p0030, p5.00_sc00070_p0031, p5.00_sc00020_p0092, p5.00_sc00269_p0007, p5.00_sc00027_p0142, p5.00_sc00027_p0143, p5.00_sc00033_p0206
